2-deoxy-D-ribose 1-phosphate degradation in Corynebacterium suranareeae

Class: Carbohydrate degradation. Proteins placed by automatic annotation (unreviewed entries).

Sub-pathway: D-glyceraldehyde 3-phosphate and acetaldehyde from 2-deoxy-alpha-D-ribose 1-phosphate
Step 2 of 2: deoxyribose-phosphate aldolase (EC 4.1.2.4). Genes: deoC (N24_0522, A0A160PN62)
  2-deoxy-D-ribose 5-phosphate = D-glyceraldehyde 3-phosphate + acetaldehyde [RHEA:12821]
